Organism: Pseudomonas bijieensis. Proteins placed by automatic annotation (unreviewed entries).

Member: phosphatidylglycerol--prolipoprotein diacylglyceryl transferase (EC 2.5.1.145). Genes: lgt (GN234_16940, A0A6N1CFR0)
  L-cysteinyl-[prolipoprotein] + a 1,2-diacyl-sn-glycero-3-phospho-(1'-sn-glycerol) = an S-1,2-diacyl-sn-glyceryl-L-cysteinyl-[prolipoprotein] + sn-glycerol 1-phosphate + H(+) [RHEA:56712]

Pathway: lipoprotein biosynthesis (diacylglyceryl transfer) (protein modification) in Pseudomonas bijieensis.
